Organism: Aeromonas cavernicola. Proteins placed by automatic annotation (unreviewed entries).

Sub-pathway: CTP from cytidine
Step 1 of 3: uridine/cytidine kinase (EC 2.7.1.48). Genes: udk (CUC53_00265, A0A2H9U9S4)
  cytidine + ATP = CMP + ADP + H(+) [RHEA:24674]
  uridine + ATP = UMP + ADP + H(+) [RHEA:16825]

Pathway: CTP biosynthesis via salvage pathway (pyrimidine metabolism) in Aeromonas cavernicola.
